Transport in Pseudoalteromonas phenolica KCTC 12086
Subsystem of EMBL GEMs Pseudoalteromonas phenolica KCTC 12086, a genome-scale metabolic model of Pseudoalteromonas phenolica KCTC 12086. It holds 48 reactions and 36 genes.
The model file names no subsystems; reactions are grouped by the subsystem or pathway that their identifiers have in BiGG, VMH, KEGG or MetaCyc, so a group may be only a fragment of its pathway.

reaction | equation | compartment | EC | gene rule | PMID
2 Phosphoglycolate transport inout via proton symport | H+ [extracellular space] + 2-Phosphoglycolate [extracellular space] <=> 2-Phosphoglycolate [cytosol] + H+ [cytosol] | several | - | - | -
Adenosine transport in via proton symport | Adenosine [extracellular space] + H+ [extracellular space] => Adenosine [cytosol] + H+ [cytosol] | several | - | WP_058032251.1 | -
L-arabinose transport via proton symport | L-Arabinose [extracellular space] + H+ [extracellular space] <=> L-Arabinose [cytosol] + H+ [cytosol] | several | - | - | -
Cadminum transport out via antiport | Cadmium [cytosol] + H+ [extracellular space] + Potassium [extracellular space] => H+ [cytosol] + Potassium [cytosol] + Cadmium [extracellular space] | several | - | WP_058032401.1 | -
Choline transport via ABC system | ATP [cytosol] + H2O [cytosol] + Choline [extracellular space] => ADP [cytosol] + Choline [cytosol] + H+ [cytosol] + Phosphate [cytosol] | several | - | - | -
Citrate transport in via Mn complex | Citrate [extracellular space] + H+ [extracellular space] + Mn2+ [extracellular space] => Citrate [cytosol] + H+ [cytosol] + Mn2+ [cytosol] | several | - | - | -
Cobalt (Co+2) transport via diffusion (extracellular to cytoplasm) | Co2+ [cytosol] <=> Co2+ [extracellular space] | several | - | - | -
Cytidine transport in via proton symport | Cytidine [extracellular space] + H+ [extracellular space] => Cytidine [cytosol] + H+ [cytosol] | several | - | WP_058032251.1 | -
D-alanine transport via proton symport | D-Alanine [extracellular space] + H+ [extracellular space] <=> D-Alanine [cytosol] + H+ [cytosol] | several | - | WP_058029612.1 or WP_058030040.1 or WP_058030355.1 | -
Dextrin transport in via proton symport | H+ [extracellular space] + Dextrin [extracellular space] => H+ [cytosol] + Dextrin [cytosol] | several | - | - | -
D-serine transport via proton symport | H+ [extracellular space] + D-Serine [extracellular space] <=> H+ [cytosol] + D-Serine [cytosol] | several | - | WP_058030040.1 | -
Iron (II) transport via ABC system | ATP [cytosol] + H2O [cytosol] + Fe2+ [extracellular space] => ADP [cytosol] + Fe2+ [cytosol] + H+ [cytosol] + Phosphate [cytosol] | several | - | WP_058031349.1 | -
D-fructose transport via PEP:Pyr PTS | Phosphoenolpyruvate [cytosol] + D-Fructose [extracellular space] => D-Fructose 1-phosphate [cytosol] + Pyruvate [cytosol] | several | - | WP_058028595.1 | -
D galactose transport in via proton symport | D-Galactose [extracellular space] + H+ [extracellular space] => D-Galactose [cytosol] + H+ [cytosol] | several | - | WP_083496566.1 | -
D-glucuronate transport via proton symport, reversible | D-Glucuronate [extracellular space] + H+ [extracellular space] <=> D-Glucuronate [cytosol] + H+ [cytosol] | several | - | - | -
L glutamate transport via proton symport  reversible | L-Glutamate [extracellular space] + H+ [extracellular space] <=> L-Glutamate [cytosol] + H+ [cytosol] | several | - | WP_058032553.1 | -
Na+/glutamate symport | L-Glutamate [extracellular space] + Sodium [extracellular space] => L-Glutamate [cytosol] + Sodium [cytosol] | several | - | WP_058028924.1 or WP_058032553.1 | -
Glycine betaine transport via proton symport, reversible | Glycine betaine [extracellular space] + H+ [extracellular space] <=> Glycine betaine [cytosol] + H+ [cytosol] | several | - | - | -
Hexadecanoate transport via proton symport | H+ [periplasm] + Hexadecanoate (n-C16:0) [periplasm] => H+ [cytosol] + Hexadecanoate (n-C16:0) [cytosol] | several | - | WP_058028710.1 | -
Indoleacetaldehyde transport  extracellular | Indole 3 acetaldehyde [cytosol] <=> Indole 3 acetaldehyde [extracellular space] | several | - | - | -
L isoleucine reversible transport via proton symport | H+ [extracellular space] + L-Isoleucine [extracellular space] <=> H+ [cytosol] + L-Isoleucine [cytosol] | several | - | WP_058032134.1 | -
Inositol transport in via proton symport | H+ [extracellular space] + Myo-Inositol [extracellular space] <=> H+ [cytosol] + Myo-Inositol [cytosol] | several | - | - | -
Potassium transport via uniport (facilitated diffusion) | Potassium [extracellular space] => Potassium [cytosol] | several | - | WP_058030610.1 | -
L leucine reversible transport via proton symport | H+ [extracellular space] + L-Leucine [extracellular space] <=> H+ [cytosol] + L-Leucine [cytosol] | several | - | WP_058032134.1 | -
L-leucine transport in via sodium symport | L-Leucine [periplasm] + Sodium [periplasm] <=> L-Leucine [cytosol] + Sodium [cytosol] | several | - | WP_058032134.1 | -
L lysine transport out via proton antiport reversible | L-Lysine [cytosol] + H+ [extracellular space] => H+ [cytosol] + L-Lysine [extracellular space] | several | - | WP_058032152.1 | -
Malate HNa lactate antiporter | L-Lactate [cytosol] + Sodium [cytosol] + 2 H+ [extracellular space] + L-Malate [extracellular space] => 2 H+ [cytosol] + L-Malate [cytosol] + L-Lactate [extracellular space] + Sodium [extracellular space] | several | - | WP_058029957.1 | -
Maltotriose transport via ABC system | ATP [cytosol] + H2O [cytosol] + Maltotriose [extracellular space] => ADP [cytosol] + H+ [cytosol] + Maltotriose [cytosol] + Phosphate [cytosol] | several | 3.6.3 | - | -
MAN1P transport inout via proton symport | H+ [extracellular space] + D-Mannose 1-phosphate [extracellular space] <=> H+ [cytosol] + D-Mannose 1-phosphate [cytosol] | several | - | - | -
Magnesium transport in/out via permease (no H+) | Magnesium [extracellular space] => Magnesium [cytosol] | several | - | WP_058028592.1 or WP_058032049.1 | -
NADH: quinone oxidoreductas, NQR-type | 4 H+ [cytosol] + Sodium [cytosol] + NADH [cytosol] + Ubiquinone-8 [cytosol] => NAD+ [cytosol] + Ubiquinol-8 [cytosol] + 3 H+ [periplasm] + Sodium [periplasm] | several | - | WP_058030885.1 and WP_058030886.1 and WP_058030887.1 and WP_058030888.1 and WP_058030889.1 and WP_058031652.1 | -
Sodium proton antiporter (H:NA is 2) | Sodium [cytosol] + 2 H+ [extracellular space] => 2 H+ [cytosol] + Sodium [extracellular space] | several | - | WP_058029796.1 | -
Ammonia ireversible transport (periplasm) | H+ [periplasm] + Ammonium [periplasm] => H+ [cytosol] + Ammonium [cytosol] | several | - | WP_058030904.1 | -
Nickel transport via ABC system | ATP [cytosol] + H2O [cytosol] + Nickel [extracellular space] => ADP [cytosol] + H+ [cytosol] + Nickel [cytosol] + Phosphate [cytosol] | several | 3.6.3.24 | - | -
Octadecanoate transport via proton symport | H+ [periplasm] + Octadecanoate (n-C18:0) [periplasm] => H+ [cytosol] + Octadecanoate (n-C18:0) [cytosol] | several | - | WP_058029227.1 | -
Octadecenoate transport via proton symport | H+ [periplasm] + Octadecenoate (n-C18:1) [periplasm] => H+ [cytosol] + Octadecenoate (n-C18:1) [cytosol] | several | - | WP_058029227.1 | -
Phosphate transport in/out via three Na+ symporter | 3 Sodium [extracellular space] + Phosphate [extracellular space] => 3 Sodium [cytosol] + Phosphate [cytosol] | several | - | WP_058032516.1 | -
Ferredoxin:NAD oxidoreductase ( 2 protons traslocation) | 3 H+ [cytosol] + NAD+ [cytosol] + Ferredoxin (reduced form 4:2) [cytosol] => NADH [cytosol] + 2 H+ [extracellular space] + Ferredoxin (oxidized form 4:2) [cytosol] | several | - | WP_058030771.1 and WP_058030772.1 and WP_058030773.1 and WP_058030774.1 and WP_058030775.1 and WP_058030776.1 | -
L serine reversible transport via proton symport | H+ [extracellular space] + L-Serine [extracellular space] <=> H+ [cytosol] + L-Serine [cytosol] | several | - | WP_058029397.1 | -
Sulfate transport in via proton symport | H+ [extracellular space] + Sulfate [extracellular space] => H+ [cytosol] + Sulfate [cytosol] | several | - | WP_058029846.1 | -
Sulfur diffusion | Sulfur [extracellular space] <=> Sulfur [cytosol] | several | - | none (spontaneous) | -
Thymidine transport in via proton symport | H+ [extracellular space] + Thymidine [extracellular space] => H+ [cytosol] + Thymidine [cytosol] | several | - | WP_058032251.1 | -
Trehalose  transport via ABC system | ATP [cytosol] + H2O [cytosol] + Trehalose [extracellular space] => ADP [cytosol] + H+ [cytosol] + Phosphate [cytosol] + Trehalose [cytosol] | several | - | - | -
Trehalose transport via PEP:Pyr PTS | Phosphoenolpyruvate [cytosol] + Trehalose [extracellular space] => Pyruvate [cytosol] + Alpha,alpha'-Trehalose 6-phosphate [cytosol] | several | 2.7.1.69 | - | -
L tyrosine reversible transport via proton symport | H+ [extracellular space] + L-Tyrosine [extracellular space] <=> H+ [cytosol] + L-Tyrosine [cytosol] | several | - | WP_058030835.1 | -
L valine reversible transport via proton symport | H+ [extracellular space] + L-Valine [extracellular space] <=> H+ [cytosol] + L-Valine [cytosol] | several | - | WP_058032134.1 | -
Citrate transport in via Zn complex | Citrate [extracellular space] + H+ [extracellular space] + Zinc [extracellular space] => Citrate [cytosol] + H+ [cytosol] + Zinc [cytosol] | several | - | - | -
Zinc transport out via antiport | Zinc [cytosol] + H+ [extracellular space] + Potassium [extracellular space] => H+ [cytosol] + Potassium [cytosol] + Zinc [extracellular space] | several | - | WP_058032401.1 | -